Pathway: Renal cell carcinoma - Sciurus carolinensis (gray squirrel)
KEGG pathway ncar05211
Organism: Sciurus carolinensis (gray squirrel) (Eukaryotes > Animals > Mammals > Rodents)
Projected from a reference pathway through KEGG orthologs, so not all of it need apply to this organism.
Class: Human Diseases > Cancer: specific types

Renal cell cancer (RCC) accounts for ~3% of human malignancies and its incidence appears to be rising. Although most cases of RCC seem to occur sporadically, an inherited predisposition to renal cancer accounts for 1-4% of cases. RCC is not a single disease, it has several morphological subtypes. Conventional RCC (clear cell RCC) accounts for ~80% of cases, followed by papillary RCC (10-15%), chromophobe RCC (5%), and collecting duct RCC (<1%). Genes potentially involved in sporadic neoplasms of each particular type are VHL, MET, BHD, and FH respectively. In the absence of VHL, hypoxia-inducible factor alpha (HIF-alpha) accumulates, leading to production of several growth factors, including vascular endothelial growth factor and platelet-derived growth factor. Activated MET mediates a number of biological effects including motility, invasion of extracellular matrix, cellular transformation, prevention of apoptosis and metastasis formation. Loss of functional FH leads to accumulation of fumarate in the cell, triggering inhibition of HPH and preventing targeted pVHL-mediated degradation of HIF-alpha. BHD mutations cause the Birt-Hogg-Dube syndrome and its associated chromophobe, hybrid oncocytic, and conventional (clear cell) RCC.

## Interactions and regulation (reference wiring, genes placed by orthology)
Crebbp/Ep300 binds Hif1a/Epas1.
Hif1a/Epas1 induces expression of Slc2a1, Vegfa, Tgfb1/Tgfb2/Tgfb3, Pdgfb and Tgfa.
Egln1/Egln2/Egln3 activates Hif1a/Epas1.
Arnt/Arnt2 binds Hif1a/Epas1.
Hgf activates Met.
Met activates Gab1 by phosphorylation.
Met activates Grb2.
Grb2 activates Sos1/Sos2/124974041 [SOS].
Gab1 activates Pik3cd group (Pik3cd, Pik3cb, Pik3ca, Pik3r2, Pik3r1), Crk/Crkl, Ptpn11 and Grb2.
Ptpn11 acts indirectly on Mapk3/Mapk1.
Mapk3/Mapk1 activates Ets1 and Fam228a/Jun by phosphorylation.
Crk/Crkl activates Rapgef1.
Rapgef1 activates Rap1a/Rap1b.
Pik3cd group acts indirectly on Akt3/Akt2/Akt1.
Akt3/Akt2/Akt1 inhibits Bad.
Braf/Raf1/Araf activates Map2k1/Map2k2 by phosphorylation.
Map2k1/Map2k2 activates Mapk3/Mapk1 by phosphorylation.
Rac1/124971456 [RAC1] activates Pak1 group (Pak1, Pak2, Pak3, Pak4, Pak5, Pak6, 124992782 [PAK2], 124993680 [PAK2], 124993681 [PAK2]).
Cdc42/124990642 [CDC42]/124993558 [CDC42] activates Pak1 group.
Fumarate inhibits Egln1/Egln2/Egln3.

## Genes
Pik3cd (124963509): phosphatidylinositol 4,5-bisphosphate 3-kinase catalytic subunit delta isoform isoform X1 [K00922; EC 2.7.1.153]
Pik3cb (124993166): phosphatidylinositol 4,5-bisphosphate 3-kinase catalytic subunit beta isoform [K00922; EC 2.7.1.153]
Pik3ca (124993330): phosphatidylinositol 4,5-bisphosphate 3-kinase catalytic subunit alpha isoform [K00922; EC 2.7.1.153]
Fh (124961692): fumarate hydratase, mitochondrial [K01679; EC 4.2.1.2]
Bad (124958534): Bcl-2-antagonist of cell death [K02158]
Pik3r2 (124968815): phosphatidylinositol 3-kinase regulatory subunit beta [K02649]
Pik3r1 (124986648): phosphatidylinositol 3-kinase regulatory subunit alpha isoform X1 [K02649]
Ets1 (124958722): protein C-ets-1 isoform X1 [K02678]
Hras (124958599): GTPase HRas isoform X1 [K02833]
Sos1 (124963384): son of sevenless [K03099]
124974041: son of sevenless [K03099]
Sos2 (124977045): son of sevenless [K03099]
Rbx1 (124983356): E3 ubiquitin-protein ligase RBX1 [K03868; EC 2.3.2.32]
Cul2 (124962213): cullin-2 [K03870]
124991019: LOW QUALITY PROTEIN: cullin-2-like [K03870]
Vhl (124970922): von Hippel-Lindau disease tumor suppressor [K03871]
124989353: von Hippel-Lindau disease tumor suppressor-like [K03871]
124993774: von Hippel-Lindau disease tumor suppressor-like [K03871]
124972503: elongin-C-like [K03872]
124976909: elongin-C-like [K03872]
124982139: elongin-C-like [K03872]
Eloc (124994339): elongin-C [K03872]
Elob (124970742): elongin-B [K03873]
Rap1a (124978224): Ras-related protein Rap-1A [K04353]
Grb2 (124980188): growth factor receptor-bound protein 2 [K04364]
Braf (124990234): LOW QUALITY PROTEIN: serine/threonine-protein kinase B-raf-like [K04365; EC 2.7.11.1]
Raf1 (124971006): RAF proto-oncogene serine/threonine-protein kinase isoform X1 [K04366; EC 2.7.11.1]
Map2k1 (124977990): dual specificity mitogen-activated protein kinase kinase 1 [K04368; EC 2.7.12.2]
Map2k2 (124969568): dual specificity mitogen-activated protein kinase kinase 2 [K04369; EC 2.7.12.2]
Mapk3 (124970294): mitogen-activated protein kinase 3 [K04371; EC 2.7.11.24]
Mapk1 (124990635): LOW QUALITY PROTEIN: mitogen-activated protein kinase 1-like [K04371; EC 2.7.11.24]
Rac1 (124970154): ras-related C3 botulinum toxin substrate 1 isoform X1 [K04392]
124971456: ras-related C3 botulinum toxin substrate 1-like [K04392]
Cdc42 (124980858): cell division control protein 42 homolog isoform X1 [K04393]
124990642: cell division control protein 42 homolog [K04393]
124993558: cell division control protein 42 homolog [K04393]
Pak1 (124958584): serine/threonine-protein kinase PAK 1 [K04409; EC 2.7.11.1]
Pak2 (124992680): serine/threonine-protein kinase PAK 2 [K04410; EC 2.7.11.1]
124992782: serine/threonine-protein kinase PAK 2-like [K04410; EC 2.7.11.1]
124993680: LOW QUALITY PROTEIN: serine/threonine-protein kinase PAK 2-like [K04410; EC 2.7.11.1]
124993681: serine/threonine-protein kinase PAK 2-like [K04410; EC 2.7.11.1]
Crk (124980118): C-crk adapter molecule crk [K04438]
Crkl (124991190): C-crk adapter molecule crk [K04438]
Fam228a (124963740): transcription factor AP-1 [K04448]
Jun (124991717): transcription factor AP-1 [K04448]
Akt3 (124962260): LOW QUALITY PROTEIN: RAC-gamma serine/threonine-protein kinase-like [K04456; EC 2.7.11.1]
Akt2 (124966582): RAC-beta serine/threonine-protein kinase [K04456; EC 2.7.11.1]
Akt1 (124976076): RAC-alpha serine/threonine-protein kinase [K04456; EC 2.7.11.1]
Crebbp (124969981): CREB-binding protein isoform X1 [K04498; EC 2.3.1.48]
Ep300 (124982357): histone acetyltransferase p300 isoform X1 [K04498; EC 2.3.1.48]
Met (124990426): hepatocyte growth factor receptor [K05099; EC 2.7.10.1]
Vegfa (124988567): vascular endothelial growth factor A [K05448]
Hgf (124991665): hepatocyte growth factor [K05460]
Pak3 (124971789): serine/threonine-protein kinase PAK 3 isoform X1 [K05733; EC 2.7.11.1]
Pak4 (124967383): serine/threonine-protein kinase PAK 4 isoform X1 [K05734; EC 2.7.11.1]
Pak6 (124977838): serine/threonine-protein kinase PAK 6 [K05735; EC 2.7.11.1]
Pak5 (124977925): serine/threonine-protein kinase PAK 5 [K05736; EC 2.7.11.1]
Rapgef1 (124964735): Rap guanine nucleotide exchange factor 1 [K06277]
Cdkn1a (124989493): cyclin-dependent kinase inhibitor 1A [K06625]
Ptpn11 (124990645): tyrosine-protein phosphatase non-receptor type 11 isoform X1 [K07293; EC 3.1.3.48]
Slc2a1 (124985724): MFS transporter, SP family, solute carrier family 2 (facilitated glucose transporter), member 1 [K07299]
Kras (124982118): GTPase KRas isoform X1 [K07827]
124991017: GTPase KRas-like [K07827]
Nras (124962389): GTPase NRas [K07828]
Rap1b (124982482): ras-related protein Rap-1b [K07836]
Hif1a (124976926): hypoxia-inducible factor 1 alpha [K08268]
Tgfa (124962678): transforming growth factor, alpha [K08774]
Araf (124971762): serine/threonine-protein kinase A-Raf [K08845; EC 2.7.11.1]
Epas1 (124963318): endothelial PAS domain-containing protein 1 [K09095]
Arnt (124977856): aryl hydrocarbon receptor nuclear translocator isoform X1 [K09097]
Tfe3 (124972452): transcription factor E3 [K09105]
Egln1 (124961783): egl nine homolog 1 isoform X1 [K09592; EC 1.14.11.29]
Egln2 (124966483): prolyl hydroxylase EGLN2 [K09592; EC 1.14.11.29]
Egln3 (124978276): prolyl hydroxylase EGLN3 [K09592; EC 1.14.11.29]
Gab1 (124994396): GRB2-associated-binding protein 1 [K09593]
Prcc (124976470): proline-rich protein PRCC [K13105]
Tgfb1 (124967085): transforming growth factor beta-1 proprotein isoform X1 [K13375]
Tgfb2 (124962328): transforming growth factor beta-2 [K13376]
Tgfb3 (124977343): transforming growth factor beta-3 [K13377]
Arnt2 (124977231): aryl hydrocarbon receptor nuclear translocator 2 [K15589]
Pdgfb (124982576): platelet-derived growth factor subunit B [K17386]
